# Ascorbate and aldarate metabolism - Gardnerella piotii
KEGG pathway gpt00053
Organism: Gardnerella piotii (Prokaryotes > Bacteria > Actinomycetota > Gardnerella)
The steps and any description are KEGG's general ones. This genome's genes are matched to them by orthology.
Only part of this genome's gene assignments is listed here.
Class: Metabolism > Carbohydrate metabolism

[Reactions]
* Ascorbate => L-Ascorbate 6-phosphate. Protein N(pi)-phospho-L-histidine + Ascorbate <=> Protein histidine + L-Ascorbate 6-phosphate (R07671, EC 2.7.1.194). Catalysed by ascorbate PTS system EIIC component: K9E43_00710.
